Organism: Ictidomys tridecemlineatus
Source: Rat Genome Database Pathway Ontology annotations
Evidence codes: ISO sequence orthology

Genes annotated directly (4):
- Gphn (gephyrin): ISO PMID:16784786
- LOC101965400 (molybdopterin synthase catalytic subunit): ISO PMID:16784786
- Mocs1: ISO PMID:16784786
- Mocs3: ISO PMID:16784786

Pathway: molybdenum cofactor biosynthetic pathway
Molybdenum cofactor is a complex between molybdopterin and an oxide of molybdenum and is required for the activity of several enzymes.
Identifier: PW:0000427
Parent terms: is a metabolic pathway of cofactors, vitamins, nutrients
